Organism: Erpetoichthys calabaricus. Proteins placed by automatic annotation (unreviewed entries).

Sub-pathway: betaine aldehyde from choline (cytochrome c reductase route)
Step 1 of 1: choline dehydrogenase (EC 1.1.99.1). Genes: CHDH (A0A8C4TJ95)
  choline + A = betaine aldehyde + AH2 [RHEA:17433]

Pathway: betaine biosynthesis via choline pathway (amine and polyamine biosynthesis) in Erpetoichthys calabaricus.
